Organism: Panicum hallii
Source: MapMan bin assignment (PLAZA 5.0)

Genes assigned to this bin (1):
- Pahal.3G171000

MapMan bin: RNA processing > organelle machinery > RNA modification > C-to-U RNA editing > PPR-type RNA editing factor activities > RNA editing factor (ECB2/VAC1)
Identifier: 16.11.3.3.4.42
Parent bin: RNA processing > organelle machinery > RNA modification > C-to-U RNA editing > PPR-type RNA editing factor activities
